Organism: Idiomarina fontislapidosi. Proteins placed by automatic annotation (unreviewed entries).

Sub-pathway: N-formimidoyl-L-glutamate from L-histidine
Step 1 of 3: histidine ammonia-lyase (EC 4.3.1.3). Genes: hutH (CWE25_10645, A0A432XSL1)
  L-histidine = trans-urocanate + NH4(+) [RHEA:21232]
Step 2 of 3: urocanate hydratase (EC 4.2.1.49). Genes: hutU (CWE25_10640, A0A432XSL7)
  4-imidazolone-5-propanoate = trans-urocanate + H2O [RHEA:13101]
Step 3 of 3: imidazolonepropionase (EC 3.5.2.7). Genes: hutI (CWE25_10630, A0A432XSV4)
  4-imidazolone-5-propanoate + H2O = N-formimidoyl-L-glutamate [RHEA:23660]

Pathway: L-histidine degradation into L-glutamate (amino-acid degradation) in Idiomarina fontislapidosi.
